Organism: Medicago truncatula
Source: MapMan bin assignment (PLAZA 5.0)

Genes assigned to this bin (1):
- Medtr8g040190

MapMan bin: Cell wall organisation > cellulose > cellulose synthase complex (CSC) > CSC trafficking > regulatory protein (PATROL1)
Identifier: 21.1.1.3.2
Parent bin: Cell wall organisation > cellulose > cellulose synthase complex (CSC) > CSC trafficking
